Pantothenate/CoA biosynthesis in Glaciihabitans INWT7

Genome GCF_014217685.1 (Actinomycetota); 8 of 13 orthologous groups present.

- PanB, Ketopantoate hydroxymethyltransferase (COG0413; EC 2.1.2.11): F1C58_RS08690 (WP_185200750.1, 278 aa)
  (6R)-5,10-methylene-5,6,7,8-tetrahydrofolate + 3-methyl-2-oxobutanoate + H2O = 2-dehydropantoate + (6S)-5,6,7,8-tetrahydrofolate
- PanE, Ketopantoate reductase (COG1893; EC 1.1.1.169): F1C58_RS02105 (WP_185202384.1, 340 aa), F1C58_RS05805 (WP_185203361.1, 331 aa), F1C58_RS11160 (WP_255461077.1, 307 aa)
  (R)-pantoate + NADP(+) = 2-dehydropantoate + NADPH + H(+)
- GadA, Aspartate 1-decarboxylase (COG0076; EC 4.1.1.11): F1C58_RS04475 (WP_255461263.1, 456 aa)
  L-aspartate + H(+) = beta-alanine + CO2
- PanC, Pantothenate synthetase (pantoate--beta-alanine ligase, AMP-forming) (COG0414; EC 6.3.2.1): F1C58_RS14750 (WP_185201801.1, 287 aa)
  (R)-pantoate + beta-alanine + ATP = (R)-pantothenate + AMP + diphosphate + H(+)
- CoaA, Pantothenate kinase (COG1072; EC 2.7.1.33): F1C58_RS05800 (WP_185203359.1, 219 aa), F1C58_RS08745 (WP_255461037.1, 211 aa), F1C58_RS14100 (WP_185201690.1, 321 aa)
  (R)-pantothenate + ATP = (R)-4'-phosphopantothenate + ADP + H(+)
- CoaBC, Phosphopantothenoylcysteine synthetase (COG0452; EC 4.1.1.36;EC 6.3.2.5): F1C58_RS08165 (WP_185200658.1, 396 aa)
  N-[(R)-4-phosphopantothenoyl]-L-cysteine + H(+) = (R)-4'-phosphopantetheine + CO2; (R)-4'-phosphopantothenate + L-cysteine + CTP = N-[(R)-4-phosphopantothenoyl]-L-cysteine + CMP + diphosphate + H(+)
- CoaD, Phosphopantetheine adenylyltransferase (COG0669; EC 2.7.7.3): F1C58_RS11360 (WP_185201217.1, 160 aa)
  (R)-4'-phosphopantetheine + ATP + H(+) = 3'-dephospho-CoA + diphosphate
- CoaE, Dephospho-CoA kinase (COG0237; EC 2.7.1.24): F1C58_RS07945 (WP_185203864.1, 203 aa)
  3'-dephospho-CoA + ATP = ADP + CoA + H(+)
Not found in this genome: PanD (COG0853), aPPS (COG1701), PanK (COG5146), PoK (COG1829), CAB4 (COG1019)
